Organism: Dictyoglomus thermophilum H-6-12 ATCC 35947, genome GCF_000020965.1 (Other_Bacteria); 4 of 8 orthologous groups of one pathway present.

- PdxB, 4-phosphoerythronate dehydrogenase (COG1052; EC 1.1.1.290): DICTH_RS09305 (WP_012547855.1, 336 aa), DICTH_RS09770 (WP_049751855.1, 78 aa)
- dxs, Deoxyxylulose-5-phosphate synthase (COG1154; EC 2.2.1.7): DICTH_RS04340 (WP_012547691.1, 618 aa)
- SNZ1, Pyridoxal 5'-phosphate synthase subunit PdxS (COG0214; EC 4.3.3.6): DICTH_RS06625 (WP_012547586.1, 295 aa)
- SNZ2, Pyridoxal 5'-phosphate synthase subunit PdxT (glutamine amidotransferase) (COG0311; EC 4.3.3.6): DICTH_RS06620 (WP_012546890.1, 190 aa), DICTH_RS09745 (WP_049751908.1, 347 aa)
Not found in this genome: pdxA (COG1995), pdxJ (COG0854), pdxK (COG2240), pdxH (COG0259)

Pathway or system: Pyridoxal phosphate biosynthesis.
